DTTP biosynthesis in Marinobacter persicus

Class: Pyrimidine metabolism. Proteins placed by automatic annotation (unreviewed entries).

Member: thymidylate synthase (EC 2.1.1.45). Genes: thyA (SAMN05216429_106183, A0A1I3UMN7)
  dUMP + (6R)-5,10-methylene-5,6,7,8-tetrahydrofolate = 7,8-dihydrofolate + dTMP [RHEA:12104]
